MapMan bin: RNA processing > RNA modification > adenosine deamination > TAD2-TAD3 tRNA adenosine deaminase complex > component TAD3
Species: Oryza brachyantha
Database: MapMan bin assignment (PLAZA 5.0)
Identifier: 16.5.1.2.2
Parent bin: RNA processing > RNA modification > adenosine deamination > TAD2-TAD3 tRNA adenosine deaminase complex

Genes assigned to this bin (1):
- LOC102717311 (tRNA-specific adenosine deaminase TAD3)
